Protein modification > phosphorylation > protein kinase (Haspin)
Oryza sativa Japonica Group, MapMan bin assignment (MapMan store resource 541)

Identifier: 18.4.11
Parent bin: Protein modification > phosphorylation

Genes assigned to this bin (1):
- LOC4344041 (serine/threonine-protein kinase haspin homolog)
